A KEGG organism pathway
Organism: Pseudolactococcus carnosus (Prokaryotes > Bacteria > Bacilli > Pseudolactococcus)
The steps and any description are KEGG's general ones. This genome's genes are matched to them by orthology.

[Reaction sequence 1]
Step 1: 3-Phospho-D-glycerate => 3-Phosphonooxypyruvate. 3-Phospho-D-glycerate + NAD+ <=> 3-Phosphonooxypyruvate + NADH + H+ (R01513, EC 1.1.1.95). Catalysed by D-3-phosphoglycerate dehydrogenase / 2-oxoglutarate reductase: BHS00_03190.
Step 2: 3-Phosphonooxypyruvate => O-Phospho-L-serine. O-Phospho-L-serine + 2-Oxoglutarate <=> 3-Phosphonooxypyruvate + L-Glutamate (R04173, EC 2.6.1.52). Catalysed by phosphoserine aminotransferase: BHS00_03185.
Step 3: O-Phospho-L-serine => L-Serine. O-Phospho-L-serine + H2O <=> L-Serine + Orthophosphate (R00582, EC 3.1.3.3). Catalysed by phosphoserine phosphatase: BHS00_00210; phosphoserine phosphatase: BHS00_06295.

[Reaction sequence 2 (genes listed for only part of it)]
Step 1: D-Ribulose 5-phosphate + Formaldehyde => D-arabino-Hex-3-ulose 6-phosphate. Reaction R05338. No gene is listed for this step.
Step 2: D-arabino-Hex-3-ulose 6-phosphate => D-Fructose 6-phosphate. Reaction R05339. No gene is listed for this step.
Step 3: D-Fructose 6-phosphate => D-Fructose 1,6-bisphosphate. ATP + D-Fructose 6-phosphate <=> ADP + D-Fructose 1,6-bisphosphate (R00756, EC 2.7.1.11). Catalysed by 6-phosphofructokinase 1: BHS00_04780.
Step 4: D-Fructose 1,6-bisphosphate <=> D-Glyceraldehyde 3-phosphate. D-Fructose 1,6-bisphosphate <=> Glycerone phosphate + D-Glyceraldehyde 3-phosphate (R01068, EC 4.1.2.13). Catalysed by fructose-bisphosphate aldolase, class II: BHS00_02475, BHS00_06390.

[Further reactions]
  Glycine => L-Serine. 5,10-Methylenetetrahydrofolate + Glycine + H2O <=> Tetrahydrofolate + L-Serine (R00945, EC 2.1.2.1). Catalysed by glycine hydroxymethyltransferase: glyA (BHS00_07160).
  2-Phospho-D-glycerate <=> Phosphoenolpyruvate. 2-Phospho-D-glycerate <=> Phosphoenolpyruvate + H2O (R00658, EC 4.2.1.11). Catalysed by enolase 1/2/3: BHS00_02430.
  Acetate <=> Acetyl phosphate. ATP + Acetate <=> ADP + Acetyl phosphate (R00315, EC 2.7.2.1). Catalysed by acetate kinase: BHS00_02100.
  Acetyl phosphate <=> Acetyl-CoA. Acetyl-CoA + Orthophosphate <=> CoA + Acetyl phosphate (R00230, EC 2.3.1.8). Catalysed by phosphate acetyltransferase: BHS00_06120.
  D-Fructose 1,6-bisphosphate => D-Fructose 6-phosphate. D-Fructose 1,6-bisphosphate + H2O <=> D-Fructose 6-phosphate + Orthophosphate (R00762, EC 3.1.3.11). Catalysed by fructose-1,6-bisphosphatase III: BHS00_04635.
  L-Serine => 5,10-Methylenetetrahydromethanopterin. L-Serine + 5,6,7,8-Tetrahydromethanopterin <=> 5,10-Methylenetetrahydromethanopterin + Glycine + H2O (R09099, EC 2.1.2.1). Catalysed by glycine hydroxymethyltransferase: glyA.
  2-Phospho-D-glycerate <=> 3-Phospho-D-glycerate (R01518, EC 5.4.2.11). Catalysed by 2,3-bisphosphoglycerate-dependent phosphoglycerate mutase: BHS00_01960.

This pathway is Methane metabolism - Pseudolactococcus carnosus.
KEGG pathway lcar00680
Class: Metabolism > Energy metabolism

[Modules complete in this genome]
  Serine biosynthesis, glycerate-3P => serine (M00020)
